Organism: Chlamydomonas reinhardtii
Source: MapMan bin assignment (MapMan 3, JGI v5.5)

Subgroup 1 (1):
CHLRE_10g463150v5

MapMan bin: amino acid metabolism > degradation > aromatic aa > tryptophan;amino acid metabolism > degradation > branched chain group
Parent bin: amino acid metabolism > degradation > aromatic aa > tryptophan;amino acid metabolism > degradation
Child terms with annotated genes: amino acid metabolism > degradation > aromatic aa > tryptophan;amino acid metabolism > degradation > branched chain group > shared;amino acid metabolism (1)
